# Phytohormone action > brassinosteroid > biosynthesis > steroid 3-dehydrogenase (CPD)

Organism: Citrus clementina
Source: MapMan bin assignment (PLAZA 5.0)

Genes assigned to this bin (1):
- LOC18044077 (cytochrome P450 90A1)

Identifier: 11.3.1.2
Parent bin: Phytohormone action > brassinosteroid > biosynthesis
